A KEGG organism pathway
Organism: Macrococcus bovicus (Prokaryotes > Bacteria > Bacilli > Macrococcus)
Genes are placed on KEGG's reference pathway by orthology. The organism may not use every step.
Only part of this genome's gene assignments is listed here.

## Reaction sequence 1
1) Pyruvate + Thiamin diphosphate => 2-(alpha-Hydroxyethyl)thiamine diphosphate. Pyruvate + Thiamin diphosphate <=> 2-(alpha-Hydroxyethyl)thiamine diphosphate + CO2 (R00014, EC 1.2.4.1). Catalysed by pyruvate dehydrogenase E1 component subunit alpha: pdhA (QSV55_04290); pyruvate dehydrogenase E1 component subunit beta: QSV55_04295.
2) 2-(alpha-Hydroxyethyl)thiamine diphosphate + Enzyme N6-(lipoyl)lysine <=> [Dihydrolipoyllysine-residue acetyltransferase] S-acetyldihydrolipoyllysine + Thiamin diphosphate (R03270, EC 1.2.4.1). Catalysed by pyruvate dehydrogenase E1 component subunit alpha: pdhA; pyruvate dehydrogenase E1 component subunit beta: QSV55_04295.
3) [Dihydrolipoyllysine-residue acetyltransferase] S-acetyldihydrolipoyllysine => Acetyl-CoA + Enzyme N6-(dihydrolipoyl)lysine. Acetyl-CoA + Enzyme N6-(dihydrolipoyl)lysine <=> CoA + [Dihydrolipoyllysine-residue acetyltransferase] S-acetyldihydrolipoyllysine (R02569, EC 2.3.1.12). Catalysed by pyruvate dehydrogenase E2 component (dihydrolipoyllysine-residue acetyltransferase): QSV55_04300.
- Alternative to steps 1-3: Pyruvate => Acetyl-CoA. Pyruvate + CoA + NAD+ <=> Acetyl-CoA + CO2 + NADH + H+ (R00209, EC 1.2.1.104). Catalysed by pyruvate dehydrogenase E1 component subunit alpha: pdhA; pyruvate dehydrogenase E1 component subunit beta: QSV55_04295; dihydrolipoyl dehydrogenase: lpdA (QSV55_00835), lpdA (QSV55_04305); pyruvate dehydrogenase E2 component (dihydrolipoyllysine-residue acetyltransferase): QSV55_04300.
4) Enzyme N6-(dihydrolipoyl)lysine <=> Enzyme N6-(lipoyl)lysine. Enzyme N6-(dihydrolipoyl)lysine + NAD+ <=> Enzyme N6-(lipoyl)lysine + NADH + H+ (R07618, EC 1.8.1.4). Catalysed by dihydrolipoyl dehydrogenase: lpdA.

## Reaction sequence 2
1) Glycine + Lipoylprotein <=> [Protein]-S8-aminomethyldihydrolipoyllysine + CO2 (R03425, EC 1.4.4.2). Catalysed by glycine cleavage system P protein (glycine dehydrogenase) subunit 1: gcvPA (QSV55_06400); glycine cleavage system P protein (glycine dehydrogenase) subunit 2: gcvPB (QSV55_06395).
2) [Protein]-S8-aminomethyldihydrolipoyllysine + Tetrahydrofolate <=> Dihydrolipoylprotein + 5,10-Methylenetetrahydrofolate + Ammonia (R04125, EC 2.1.2.10). Catalysed by glycine cleavage system T protein (aminomethyltransferase): gcvT (QSV55_06405).
3) Dihydrolipoylprotein <=> Lipoylprotein. Dihydrolipoylprotein + NAD+ <=> Lipoylprotein + NADH + H+ (R03815, EC 1.8.1.4). Catalysed by dihydrolipoyl dehydrogenase: lpdA.
4) From the substrate of step 2: Glycine + Tetrahydrofolate => Ammonia + 5,10-Methylenetetrahydrofolate. Glycine + Tetrahydrofolate + NAD+ <=> 5,10-Methylenetetrahydrofolate + Ammonia + CO2 + NADH + H+ (R01221, EC 1.4.1.27). Catalysed by glycine cleavage system P protein (glycine dehydrogenase) subunit 1: gcvPA; glycine cleavage system P protein (glycine dehydrogenase) subunit 2: gcvPB; dihydrolipoyl dehydrogenase: lpdA; glycine cleavage system T protein (aminomethyltransferase): gcvT; glycine cleavage system H protein: gcvH (QSV55_03335).

## Reaction sequence 3 (genes listed for only part of it)
1) Octanoyl-[acp] => [Lipoyl-carrier protein E2]-N6-octanoyl-L-lysine. Reaction R12427.
2) [Lipoyl-carrier protein E2]-N6-octanoyl-L-lysine => Enzyme N6-(dihydrolipoyl)lysine. [Lipoyl-carrier protein E2]-N6-octanoyl-L-lysine + [Fe-S] cluster scaffold protein carrying a [4Fe-4S]2+ cluster + 2 S-Adenosyl-L-methionine + 2 Reduced [2Fe-2S] ferredoxin + 8 H+ <=> Enzyme N6-(dihydrolipoyl)lysine + [Fe-S] cluster scaffold protein + 2 Hydrogen sulfide + 4 Fe2+ + 2 L-Methionine + 2 5'-Deoxyadenosine + 2 Oxidized [2Fe-2S] ferredoxin (R12423, EC 2.8.1.8). Catalysed by lipoyl synthase: lipA (QSV55_03420).
3) From the substrate of step 1: Octanoyl-[acp] => [Glycine cleavage system H]-N6-octanoyl-L-lysine. Reaction R12428.
4) [Glycine cleavage system H]-N6-octanoyl-L-lysine => Dihydrolipoylprotein. [Glycine cleavage system H]-N6-octanoyl-L-lysine + [Fe-S] cluster scaffold protein carrying a [4Fe-4S]2+ cluster + 2 S-Adenosyl-L-methionine + 2 Reduced [2Fe-2S] ferredoxin + 8 H+ <=> Dihydrolipoylprotein + [Fe-S] cluster scaffold protein + 2 Hydrogen sulfide + 4 Fe2+ + 2 L-Methionine + 2 5'-Deoxyadenosine + 2 Oxidized [2Fe-2S] ferredoxin (R12424, EC 2.8.1.8). Catalysed by lipoyl synthase: lipA.

## Further reactions
- Links Enzyme N6-(dihydrolipoyl)lysine + 2-Methylpropanoyl-CoA and [Dihydrolipoyllysine-residue (2-methylpropanoyl)transferase] S-(2-methylpropanoyl)dihydrolipoyllysine. 2-Methylpropanoyl-CoA + Enzyme N6-(dihydrolipoyl)lysine <=> CoA + [Dihydrolipoyllysine-residue (2-methylpropanoyl)transferase] S-(2-methylpropanoyl)dihydrolipoyllysine (R02662, EC 2.3.1.168). Catalysed by 2-oxoisovalerate dehydrogenase E2 component (dihydrolipoyl transacylase): QSV55_00850.
- Links Enzyme N6-(dihydrolipoyl)lysine + (S)-2-Methylbutanoyl-CoA and [Dihydrolipoyllysine-residue (2-methylpropanoyl)transferase] S-(2-methylbutanoyl)dihydrolipoyllysine. (S)-2-Methylbutanoyl-CoA + Enzyme N6-(dihydrolipoyl)lysine <=> CoA + [Dihydrolipoyllysine-residue (2-methylpropanoyl)transferase] S-(2-methylbutanoyl)dihydrolipoyllysine (R03174, EC 2.3.1.168). Catalysed by 2-oxoisovalerate dehydrogenase E2 component (dihydrolipoyl transacylase): QSV55_00850.
- Links Enzyme N6-(dihydrolipoyl)lysine + 3-Methylbutanoyl-CoA and [Dihydrolipoyllysine-residue (2-methylpropanoyl)transferase] S-(3-methylbutanoyl)dihydrolipoyllysine. 3-Methylbutanoyl-CoA + Enzyme N6-(dihydrolipoyl)lysine <=> CoA + [Dihydrolipoyllysine-residue (2-methylpropanoyl)transferase] S-(3-methylbutanoyl)dihydrolipoyllysine (R04097, EC 2.3.1.168). Catalysed by 2-oxoisovalerate dehydrogenase E2 component (dihydrolipoyl transacylase): QSV55_00850.
- 2-Oxoglutarate + Thiamin diphosphate => 3-Carboxy-1-hydroxypropyl-ThPP. 2-Oxoglutarate + Thiamin diphosphate <=> 3-Carboxy-1-hydroxypropyl-ThPP + CO2 (R00621, EC 1.2.4.2). Catalysed by 2-oxoglutarate dehydrogenase E1 component: QSV55_05795.
- 3-Carboxy-1-hydroxypropyl-ThPP + Enzyme N6-(lipoyl)lysine <=> [Dihydrolipoyllysine-residue succinyltransferase] S-succinyldihydrolipoyllysine + Thiamin diphosphate (R03316, EC 1.2.4.2). Catalysed by 2-oxoglutarate dehydrogenase E1 component: QSV55_05795.
- Links Thiamin diphosphate + 3-Methyl-2-oxobutanoic acid and 2-Methyl-1-hydroxypropyl-ThPP. 3-Methyl-2-oxobutanoic acid + Thiamin diphosphate <=> 2-Methyl-1-hydroxypropyl-ThPP + CO2 (R07599, EC 1.2.4.4). Catalysed by 2-oxoisovalerate dehydrogenase E1 component subunit alpha: QSV55_00840.
- Links 2-Methyl-1-hydroxypropyl-ThPP + Enzyme N6-(lipoyl)lysine and Thiamin diphosphate + [Dihydrolipoyllysine-residue (2-methylpropanoyl)transferase] S-(2-methylpropanoyl)dihydrolipoyllysine. 2-Methyl-1-hydroxypropyl-ThPP + Enzyme N6-(lipoyl)lysine <=> [Dihydrolipoyllysine-residue (2-methylpropanoyl)transferase] S-(2-methylpropanoyl)dihydrolipoyllysine + Thiamin diphosphate (R07600, EC 1.2.4.4). Catalysed by 2-oxoisovalerate dehydrogenase E1 component subunit alpha: QSV55_00840.
- Links Thiamin diphosphate + 4-Methyl-2-oxopentanoate and 3-Methyl-1-hydroxybutyl-ThPP. 4-Methyl-2-oxopentanoate + Thiamin diphosphate <=> 3-Methyl-1-hydroxybutyl-ThPP + CO2 (R07601, EC 1.2.4.4). Catalysed by 2-oxoisovalerate dehydrogenase E1 component subunit alpha: QSV55_00840.
- Links 3-Methyl-1-hydroxybutyl-ThPP + Enzyme N6-(lipoyl)lysine and Thiamin diphosphate + [Dihydrolipoyllysine-residue (2-methylpropanoyl)transferase] S-(3-methylbutanoyl)dihydrolipoyllysine. 3-Methyl-1-hydroxybutyl-ThPP + Enzyme N6-(lipoyl)lysine <=> [Dihydrolipoyllysine-residue (2-methylpropanoyl)transferase] S-(3-methylbutanoyl)dihydrolipoyllysine + Thiamin diphosphate (R07602, EC 1.2.4.4). Catalysed by 2-oxoisovalerate dehydrogenase E1 component subunit alpha: QSV55_00840.
- Links Thiamin diphosphate + (S)-3-Methyl-2-oxopentanoic acid and 2-Methyl-1-hydroxybutyl-ThPP. (S)-3-Methyl-2-oxopentanoic acid + Thiamin diphosphate <=> 2-Methyl-1-hydroxybutyl-ThPP + CO2 (R07603, EC 1.2.4.4). Catalysed by 2-oxoisovalerate dehydrogenase E1 component subunit alpha: QSV55_00840.
- Links 2-Methyl-1-hydroxybutyl-ThPP + Enzyme N6-(lipoyl)lysine and Thiamin diphosphate + [Dihydrolipoyllysine-residue (2-methylpropanoyl)transferase] S-(2-methylbutanoyl)dihydrolipoyllysine. 2-Methyl-1-hydroxybutyl-ThPP + Enzyme N6-(lipoyl)lysine <=> [Dihydrolipoyllysine-residue (2-methylpropanoyl)transferase] S-(2-methylbutanoyl)dihydrolipoyllysine + Thiamin diphosphate (R07604, EC 1.2.4.4). Catalysed by 2-oxoisovalerate dehydrogenase E1 component subunit alpha: QSV55_00840.
- [Dihydrolipoyllysine-residue succinyltransferase] S-glutaryldihydrolipoyllysine => Enzyme N6-(dihydrolipoyl)lysine + Glutaryl-CoA. Glutaryl-CoA + Enzyme N6-(dihydrolipoyl)lysine <=> CoA + [Dihydrolipoyllysine-residue succinyltransferase] S-glutaryldihydrolipoyllysine (R02571, EC 2.3.1.61). Catalysed by 2-oxoglutarate dehydrogenase E2 component (dihydrolipoamide succinyltransferase): odhB (QSV55_05790).
- [Dihydrolipoyllysine-residue succinyltransferase] S-succinyldihydrolipoyllysine => Succinyl-CoA + Enzyme N6-(dihydrolipoyl)lysine. Succinyl-CoA + Enzyme N6-(dihydrolipoyl)lysine <=> CoA + [Dihydrolipoyllysine-residue succinyltransferase] S-succinyldihydrolipoyllysine (R02570, EC 2.3.1.61). Catalysed by 2-oxoglutarate dehydrogenase E2 component (dihydrolipoamide succinyltransferase): odhB.
- (R)-Lipoate => Lipoyl-AMP. ATP + (R)-Lipoate <=> Diphosphate + Lipoyl-AMP (R07770, EC 6.3.1.20). Catalysed by lipoate---protein ligase: QSV55_08580.
- Octanoic acid => [Lipoyl-carrier protein E2]-N6-octanoyl-L-lysine. ATP + Octanoic acid + Lipoyl-carrier protein E2 <=> [Lipoyl-carrier protein E2]-N6-octanoyl-L-lysine + AMP + Diphosphate (R12429, EC 6.3.1.20). Catalysed by lipoate---protein ligase: QSV55_08580.
- (R)-Lipoate => Lipoylprotein. ATP + (R)-Lipoate + Glycine cleavage system H <=> Lipoylprotein + AMP + Diphosphate (R12433, EC 6.3.1.20). Catalysed by lipoate---protein ligase: QSV55_08580.
- Dihydrolipoate => Dihydrolipoyl-AMP. ATP + Dihydrolipoate <=> Dihydrolipoyl-AMP + Diphosphate (R12434). Catalysed by lipoate---protein ligase: QSV55_08580.
- (R)-Lipoate => Enzyme N6-(lipoyl)lysine. ATP + (R)-Lipoate + Lipoyl-carrier protein E2 <=> Enzyme N6-(lipoyl)lysine + AMP + Diphosphate (R12449, EC 6.3.1.20). Catalysed by lipoate---protein ligase: QSV55_08580.

Name of this pathway: Lipoic acid metabolism - Macrococcus bovicus
KEGG pathway mboc00785
Class: Metabolism > Metabolism of cofactors and vitamins

## Modules complete in this genome
- Glycine cleavage system (M00621)
- Pyruvate oxidation, pyruvate => acetyl-CoA (M00307)
- Lipoic acid biosynthesis, animals and bacteria, octanoyl-ACP => dihydrolipoyl-H => dihydrolipoyl-E2 (M00883)
